Caprolactam degradation - Klebsiella oxytoca KONIH1
KEGG pathway kok00930
Organism: Klebsiella oxytoca KONIH1 (Prokaryotes > Bacteria > Enterobacteria > Klebsiella)
Derived from the reference map by orthology, which does not show that the pathway is active here.
Class: Metabolism > Xenobiotics biodegradation and metabolism

Reactions:
5-Carboxy-2-pentenoyl-CoA => (3S)-3-Hydroxyadipyl-CoA. 5-Carboxy-2-pentenoyl-CoA + H2O <=> (3S)-3-Hydroxyadipyl-CoA (R06942, EC 4.2.1.17). Catalysed by enoyl-CoA hydratase: KONIH1_13515; 3-hydroxyacyl-CoA dehydrogenase / enoyl-CoA hydratase / 3-hydroxybutyryl-CoA epimerase: fadJ (KONIH1_20865); 3-hydroxyacyl-CoA dehydrogenase / enoyl-CoA hydratase / 3-hydroxybutyryl-CoA epimerase / enoyl-CoA isomerase: fadB (KONIH1_01305).
(3S)-3-Hydroxyadipyl-CoA => 3-Oxoadipyl-CoA. (3S)-3-Hydroxyadipyl-CoA + NAD+ <=> 3-Oxoadipyl-CoA + NADH + H+ (R06941, EC 1.1.1.35). Catalysed by 3-hydroxyacyl-CoA dehydrogenase / enoyl-CoA hydratase / 3-hydroxybutyryl-CoA epimerase: fadJ; 3-hydroxyacyl-CoA dehydrogenase / enoyl-CoA hydratase / 3-hydroxybutyryl-CoA epimerase / enoyl-CoA isomerase: fadB.
